Organism: Mycoplasmopsis columboralis. Proteins placed by automatic annotation (unreviewed entries).

Member: acyl phosphate:glycerol-3-phosphate acyltransferase (EC 2.3.1.275). Genes: plsY (NCTC10179_00568, A0A449B730)
  an acyl phosphate + sn-glycerol 3-phosphate = a 1-acyl-sn-glycero-3-phosphate + phosphate [RHEA:34075]
Member: phosphate acyltransferase (EC 2.3.1.274). Genes: plsX (NCTC10179_00454, A0A449B6P8)
  a fatty acyl-[ACP] + phosphate = an acyl phosphate + holo-[ACP] [RHEA:42292]

Pathway: phospholipid metabolism (lipid metabolism) in Mycoplasmopsis columboralis.
